Protein modification > cysteine disulfide formation > apoplast
Daucus carota, MapMan bin assignment (PLAZA 5.0)

Identifier: 18.12.4
Parent bin: Protein modification > cysteine disulfide formation
Child terms with annotated genes: Protein modification > cysteine disulfide formation > apoplast > atypical quiescin sulfhydryl oxidase (QSOX) (2)

Protein modification > cysteine disulfide formation > apoplast > atypical quiescin sulfhydryl oxidase (QSOX) (2):
DCAR_007279, DCAR_030206
